5-methoxycarbonylmethyl-2-thiouridine-tRNA biosynthesis in Massariosphaeria phaeospora

Class: tRNA modification. Proteins placed by automatic annotation (unreviewed entries).

Member: molybdopterin-synthase adenylyltransferase (EC 2.7.7.80); molybdopterin synthase sulfurtransferase (EC 2.8.1.11). Genes: uba4 (BDV95DRAFT_500065, A0A7C8I3T1)
  [molybdopterin-synthase sulfur-carrier protein]-C-terminal Gly-Gly + ATP + H(+) = [molybdopterin-synthase sulfur-carrier protein]-C-terminal Gly-Gly-AMP + diphosphate [RHEA:43616]
  [molybdopterin-synthase sulfur-carrier protein]-C-terminal Gly-Gly-AMP + S-sulfanyl-L-cysteinyl-[cysteine desulfurase] + AH2 = [molybdopterin-synthase sulfur-carrier protein]-C-terminal-Gly-aminoethanethioate + L-cysteinyl-[cysteine desulfurase] + A + AMP + 2 H(+) [RHEA:48612]
Member: tRNA carboxymethyluridine synthase (EC 2.3.1.311). Genes: BDV95DRAFT_504987 (A0A7C8I7U5)
  uridine(34) in tRNA + acetyl-CoA + S-adenosyl-L-methionine + H2O = 5-(carboxymethyl)uridine(34) in tRNA + 5'-deoxyadenosine + L-methionine + CoA + 2 H(+) [RHEA:61020]
Other members. Genes: BDV95DRAFT_599654 (A0A7C8HYT6), BDV95DRAFT_491345 (A0A7C8IAP9), URM1 (BDV95DRAFT_612566, A0A7C8M294), NCS6 (BDV95DRAFT_503676, A0A7C8M3V9), BDV95DRAFT_671396 (A0A7C8M477), NCS2 (BDV95DRAFT_489295, A0A7C8MB26), BDV95DRAFT_567015 (A0A7C8MRS7), BDV95DRAFT_557867 (A0A7C8MWC5)
